# Photosynthesis > photophosphorylation > linear electron flow > ferredoxin-NADP reductase (FNR) activity > FNR-regulatory protein (LIR1)

Organism: Elaeis guineensis
Source: MapMan bin assignment (PLAZA 5.0)

Genes assigned to this bin (2):
- p5.00_sc00057_p0070
- p5.00_sc00180_p0001

Identifier: 1.1.5.2.3
Parent bin: Photosynthesis > photophosphorylation > linear electron flow > ferredoxin-NADP reductase (FNR) activity
